S-adenosyl-L-methionine biosynthesis in Tepidiforma thermophila

Class: Amino-acid biosynthesis. Proteins placed by automatic annotation (unreviewed entries).

Sub-pathway: S-adenosyl-L-methionine from L-methionine
Step 1 of 1: methionine adenosyltransferase (EC 2.5.1.6). Genes: metK (A9A59_1294, A0A2A9HGI8)
  L-methionine + ATP + H2O = S-adenosyl-L-methionine + phosphate + diphosphate [RHEA:21080]
